Disease: autosomal dominant limb-girdle muscular dystrophy type 2
Species: Mus musculus
Database: Rat Genome Database disease ontology annotations
Description: An autosomal dominant limb-girdle muscular dystrophy that has material basis in heterozygous mutation in the TNPO3 gene on chromosome 7q32.
Identifier: DOID:0110304
Synonyms: autosomal dominant limb-girdle muscular dystrophy type 1F; LGMD1F; muscular dystrophy limb-girdle type 1F
Parent terms: is a autosomal dominant limb-girdle muscular dystrophy
Evidence codes: ISO sequence orthology

Genes annotated directly (1):
- Tnpo3 (transportin 3): ISO from CTD; ISO from OMIM; ISO from ClinVar PMID:16199547
